Organism: Medicago truncatula
Source: MapMan bin assignment (PLAZA 5.0)

Genes assigned to this bin (1):
- Medtr5g012940

MapMan bin: Protein translocation > nucleus > nucleocytoplasmic transport > nuclear pore complex (NPC) > outer ring > scaffold nucleoporin (ELYS)
Identifier: 23.5.1.1.1.10
Parent bin: Protein translocation > nucleus > nucleocytoplasmic transport > nuclear pore complex (NPC) > outer ring
